Pathway: Oxidative phosphorylation - Pseudarthrobacter psychrotolerans
KEGG pathway psey00190
Organism: Pseudarthrobacter psychrotolerans (Prokaryotes > Bacteria > Actinomycetota > Pseudarthrobacter)
Genes are placed on KEGG's reference pathway by orthology. The organism may not use every step.
Class: Metabolism > Energy metabolism

Reactions:
Succinate + Quinone => Fumarate + Hydroquinone. Quinone + Succinate <=> Hydroquinone + Fumarate (R02164, EC 1.3.5.1). Catalysed by succinate dehydrogenase flavoprotein subunit: GU243_22290; succinate dehydrogenase iron-sulfur subunit: sdhB (GU243_22285); succinate dehydrogenase cytochrome b subunit: sdhC (GU243_22300); succinate dehydrogenase membrane anchor subunit: GU243_22295.

Other genes on the map:
GU243_22405: FAD-dependent oxidoreductase [K03885; EC 1.6.5.9]
GU243_04815: ubiquinol-cytochrome c reductase cytochrome b subunit [K03891; EC 7.1.1.8]
GU243_04805: c-type cytochrome [K03889; EC 7.1.1.8]
GU243_04325: protoheme IX farnesyltransferase [K02257; EC 2.5.1.141]
GU243_04830: cytochrome c oxidase subunit 4 [K27109; EC 7.1.1.9]
GU243_04800: heme-copper oxidase subunit III [K02276; EC 7.1.1.9]
ctaD (GU243_04835): cytochrome c oxidase subunit I [K02274; EC 7.1.1.9]
ctaD (GU243_21960): cytochrome c oxidase subunit I [K02274; EC 7.1.1.9]
coxB (GU243_04840): cytochrome c oxidase subunit II [K02275; EC 7.1.1.9]
GU243_04330: heme
GU243_02570: cytochrome ubiquinol oxidase subunit I [K00425; EC 7.1.1.7]
cydB (GU243_02575): cytochrome d ubiquinol oxidase subunit II [K00426; EC 7.1.1.7]
GU243_07055: F0F1 ATP synthase subunit alpha [K02111; EC 7.1.2.2, 7.2.2.1]
atpD (GU243_07045): F0F1 ATP synthase subunit beta [K02112; EC 7.1.2.2, 7.2.2.1]
GU243_07050: F0F1 ATP synthase subunit gamma [K02115]
GU243_07060: F0F1 ATP synthase subunit delta [K02113]
GU243_07040: F0F1 ATP synthase subunit epsilon [K02114]
GU243_07065: F0F1 ATP synthase subunit
atpE (GU243_07070): ATP synthase F0 subunit [K02110]

Modules complete in this genome:
Succinate dehydrogenase, prokaryotes (M00149)
Cytochrome c oxidase, prokaryotes (M00155)
